Aminobenzoate degradation - Psychromonas ingrahamii
KEGG pathway pin00627
Organism: Psychromonas ingrahamii (Prokaryotes > Bacteria > other Gammaproteobacteria > Psychromonas)
Genes are placed on KEGG's reference pathway by orthology. The organism may not use every step.
Class: Metabolism > Xenobiotics biodegradation and metabolism

[Reactions]
- Benzoyl phosphate => Benzoate. Benzoyl phosphate + H2O <=> Benzoate + Orthophosphate (R01421, EC 3.6.1.7). Catalysed by acylphosphatase: Ping_2182.
- Phenol => 4-Hydroxybenzoate. 4-Hydroxybenzoate <=> Phenol + CO2 (R01238, EC 4.1.1.61). Catalysed by flavin prenyltransferase: Ping_0827.
- Crotonoyl-CoA => (S)-3-Hydroxybutanoyl-CoA. (S)-3-Hydroxybutanoyl-CoA <=> Crotonoyl-CoA + H2O (R03026, EC 4.2.1.17). Catalysed by enoyl-CoA hydratase: Ping_0655.
- Benzamide => Benzoate. Benzamide + H2O <=> Benzoate + Ammonia (R05590, EC 3.5.1.4). Catalysed by amidase: Ping_2426, Ping_2939.
